Fatty acid metabolism in Lonchura striata

Class: Lipid metabolism. Proteins placed by automatic annotation (unreviewed entries).

Member: palmitoyl-CoA hydrolase (EC 3.1.2.2). Genes: ACOT11 (RLOC_00002576, A0A218UWM2)
  hexadecanoyl-CoA + H2O = hexadecanoate + CoA + H(+) [RHEA:16645]
  tetradecanoyl-CoA + H2O = tetradecanoate + CoA + H(+) [RHEA:40119]
  dodecanoyl-CoA + H2O = dodecanoate + CoA + H(+) [RHEA:30135]
  butanoyl-CoA + H2O = butanoate + CoA + H(+) [RHEA:40111]
Member. Genes: ACOT12 (RLOC_00000170, A0A218V0Z8)
  butanoyl-CoA + H2O = butanoate + CoA + H(+) [RHEA:40111]
Other members. Genes: TMEM189 (RLOC_00005791, A0A218UGF2)
